Starch and sucrose metabolism - Diuraphis noxia (Russian wheat aphid)
KEGG pathway dnx00500
Organism: Diuraphis noxia (Russian wheat aphid) (Eukaryotes > Animals > Insects > other Insecta)
Projected from a reference pathway through KEGG orthologs, so not all of it need apply to this organism.
Class: Metabolism > Carbohydrate metabolism

[Glycogen biosynthesis, glucose-1P => glycogen/starch (module M00854, complete in this genome)]
1) D-Glucose 1-phosphate => UDP-glucose. UTP + D-Glucose 1-phosphate <=> Diphosphate + UDP-glucose (R00289, EC 2.7.7.9). Catalysed by UTP--glucose-1-phosphate uridylyltransferase: UGP (107167192).
2) UDP-glucose => Amylose. UDP-glucose + Amylose <=> UDP + Amylose (R00292, EC 2.4.1.11). Catalysed by glycogen synthase: GlyS (107164888); glycogenin: Gyg (107167815).
3) From the substrate of step 1: D-Glucose 1-phosphate => ADP-glucose. Reaction R00948. No gene is listed for this step.
4) ADP-glucose => Amylose. Reaction R02421. No gene is listed for this step.
5) Amylose <=> Starch (R02110, EC 2.4.1.18). Catalysed by 1,4-alpha-glucan branching enzyme: AGBE (107170070).

[Glycogen degradation, glycogen => glucose-6P (module M00855, complete in this genome)]
1) Starch => D-Glucose 1-phosphate. Starch + Orthophosphate <=> Amylose + D-Glucose 1-phosphate (R02111, EC 2.4.1.1). Catalysed by glycogen phosphorylase: Glyp (107170398); glycogen debranching enzyme: 107168952.
2) D-Glucose 1-phosphate <=> D-Glucose 6-phosphate (R08639, EC 5.4.2.2). Catalysed by phosphoglucomutase: Pgm1 (107161565).

[Further reactions]
- D-Glucose => D-Glucose 6-phosphate. ATP + D-Glucose <=> ADP + D-Glucose 6-phosphate (R00299, EC 2.7.1.1). Catalysed by hexokinase: 107161915, 107166019, 107166736, 107169917.
- alpha,alpha-Trehalose => D-Glucose. alpha,alpha-Trehalose + H2O <=> 2 D-Glucose (R00010, EC 3.2.1.28). Catalysed by alpha,alpha-trehalase: 107164095, 107164103, Treh (107167093), 107170146, 107171421, 107171423, 107172055.
- D-Glucose 6-phosphate <=> D-Fructose 6-phosphate (R00771, EC 5.3.1.9). Catalysed by glucose-6-phosphate isomerase: Pgi (107165066).
- UDP-glucose + D-Glucose 6-phosphate => alpha,alpha'-Trehalose 6-phosphate. UDP-glucose + alpha-D-Glucose 6-phosphate <=> UDP + alpha,alpha'-Trehalose 6-phosphate (R02737, EC 2.4.1.15). Catalysed by trehalose 6-phosphate synthase/phosphatase: 107162595, 107162876, 107167490.
- alpha,alpha'-Trehalose 6-phosphate => alpha,alpha-Trehalose. alpha,alpha'-Trehalose 6-phosphate + H2O <=> alpha,alpha-Trehalose + Orthophosphate (R02778, EC 3.1.3.12). Catalysed by trehalose 6-phosphate synthase/phosphatase: 107162595, 107162876, 107167490.
- Cellulose => Cellodextrin. Cellulose + H2O <=> Cellulose + Cellodextrin (R11307, EC 3.2.1.4). Catalysed by endoglucanase: 107172310.
- Cellodextrin <=> Cellobiose (R11308, EC 3.2.1.4). Catalysed by endoglucanase: 107172310.
- Maltose => D-Glucose. Maltose + H2O <=> 2 D-Glucose (R00028, EC 3.2.1.20). Catalysed by alpha-glucosidase: 107170157; lysosomal alpha-glucosidase: 107169248, 107169249.
- Sucrose => D-Glucose + D-Fructose. Sucrose + H2O <=> D-Fructose + D-Glucose (R00801, EC 3.2.1.20). Catalysed by alpha-glucosidase: 107170157; lysosomal alpha-glucosidase: 107169248, 107169249.
- D-Fructose => D-Fructose 6-phosphate. ATP + D-Fructose <=> ADP + D-Fructose 6-phosphate (R00760, EC 2.7.1.1). Catalysed by hexokinase: 107161915, 107166019, 107166736, 107169917.

[Other genes on the map]
- Pgm2a (107172981): phosphoglucomutase-2 [K15779; EC 5.4.2.2, 5.4.2.7]

[Modules complete in this genome]
- Glycogen degradation, glycogen => glucose-6P (M00855)
- Glycogen biosynthesis, glucose-1P => glycogen/starch (M00854)
